# Protein homeostasis > ubiquitin-proteasome system > ubiquitin-fold protein conjugation > Cullin-based ubiquitylation complexes > CUL4-DDB1 E3 ubiquitin ligase complexes > scaffold component CUL4

Organism: Manihot esculenta
Source: MapMan bin assignment (MapMan store resource 540)

Genes assigned to this bin (1):
- LOC110601716 (cullin-4)

Identifier: 19.2.2.8.3.1
Parent bin: Protein homeostasis > ubiquitin-proteasome system > ubiquitin-fold protein conjugation > Cullin-based ubiquitylation complexes > CUL4-DDB1 E3 ubiquitin ligase complexes
